Fatty acid beta-oxidation in Chitiniphilus eburneus

Class: Lipid metabolism. Proteins placed by automatic annotation (unreviewed entries).

Member: long-chain-acyl-CoA dehydrogenase (EC 1.3.8.8); medium-chain acyl-CoA dehydrogenase (EC 1.3.8.7). Genes: FAZ21_17510 (A0A4U0PES3)
  a long-chain 2,3-saturated fatty acyl-CoA + oxidized [electron-transfer flavoprotein] + H(+) = a long-chain (2E)-enoyl-CoA + reduced [electron-transfer flavoprotein] [RHEA:17721]
  a medium-chain 2,3-saturated fatty acyl-CoA + oxidized [electron-transfer flavoprotein] + H(+) = a medium-chain (2E)-enoyl-CoA + reduced [electron-transfer flavoprotein] [RHEA:14477]
Member: 3-hydroxyacyl-CoA dehydrogenase (EC 1.1.1.35). Genes: FAZ21_17500 (A0A4U0PE74)
  a (3S)-3-hydroxyacyl-CoA + NAD(+) = a 3-oxoacyl-CoA + NADH + H(+) [RHEA:22432]
